Aspergillus_sclerotiicarbonarius_cbs_121057_gca_003184635.Aspscle1-O--99.81223132091849 (zoey-rw/soil_microbe_GEMs): Butanoate metabolism
Organism: Aspergillus sclerotiicarbonarius CBS 121057
4 reactions and 1 gene.
The model file names no subsystems; reactions are grouped by the subsystem or pathway that their identifiers have in BiGG, VMH, KEGG or MetaCyc, so a group may be only a fragment of its pathway.

1. butanoyl-CoA:acetate CoA-transferase (2.8.3.8) (UF01506_C)
   acetyl-CoA(4-) + butyrate ⇌ acetate + butyryl-CoA(4-)  (cytosol)

2. butanal:NAD+ oxidoreductase (CoA-acylating) (1.2.1.10) (UF00468_C)
   butanal + coenzyme A(4-) + NAD(1-) ⇌ butyryl-CoA(4-) + H+ + NADH(2-)  (cytosol)

3. (R.R)-Butane-2.3-diol:NAD+ oxidoreductase (1.1.1.4) (UF00243_C)
   (R)-acetoin + H+ + NADH(2-) ⇌ (R,R)-butane-2,3-diol + NAD(1-)  (cytosol)
   Genes: PYI11784

4. (R,R)-Butane-2,3-diol:NAD+ oxidoreductase (UF00244_C), EC 1.1.1.4
   meso-butane-2,3-diol + NAD(1-) ⇌ (R)-acetoin + H+ + NADH(2-)  (cytosol)
   Genes: PYI11784